Organism: Cyanidioschyzon merolae strain 10D. Proteins placed by automatic annotation (unreviewed entries).

Other members. Genes: CYME_CMN051C (M1V5S6), CYME_CMK120C (M1VCW7), CYME_CMG095C (M1VG59)

Pathway: tetrahydrobiopterin biosynthesis (cofactor biosynthesis) in Cyanidioschyzon merolae strain 10D.
